Alpha-ribazole biosynthesis in Pseudoduganella aquatica

Class: Nucleoside biosynthesis. Proteins placed by automatic annotation (unreviewed entries).

Sub-pathway: alpha-ribazole from 5,6-dimethylbenzimidazole
Step 1 of 2: nicotinate-nucleotide--dimethylbenzimidazole phosphoribosyltransferase (EC 2.4.2.21). Genes: cobT (GTP77_28430, A0A7X4KRC4)
  5,6-dimethylbenzimidazole + nicotinate beta-D-ribonucleotide = alpha-ribazole 5'-phosphate + nicotinate + H(+) [RHEA:11196]
